AMP biosynthesis via salvage pathway in Nonomuraea terrae

Class: Purine metabolism. Proteins placed by automatic annotation (unreviewed entries).

Sub-pathway: AMP from ADP
Step 1 of 1: adenylate kinase (EC 2.7.4.3). Genes: adk (E1286_28450, A0A4R4YFZ1), adk (E1286_02850, A0A4R4ZCW3)
  AMP + ATP = 2 ADP [RHEA:12973]

Sub-pathway: AMP from adenine
Step 1 of 1: adenine phosphoribosyltransferase (EC 2.4.2.7). Genes: apt (E1286_22990, A0A4R4YL67), mtnA (E1286_12735, A0A4R4YWZ4)
  AMP + diphosphate = 5-phospho-alpha-D-ribose 1-diphosphate + adenine [RHEA:16609]
